Fumarate hydratase-deficient papillary renal cell carcinoma
Organism: Mus musculus. WikiPathways WP4241.
This pathway was inferred from Homo sapiens pathway WP4241.gpml (WP4241_r142525) with a 95.0% conversion rate.
Classified as: epithelial cell; papillary renal cell carcinoma; disease pathway

Renal cell carcinoma (RCC), the most common form of kidney cancer in adults, is not a single disease but rather a collection of different tumor types driven by distinct genetic changes that arise within the same tissue. Papillary RCC represents 15 to 20 percent of RCC diagnoses and can manifest as an aggressive, solitary tumor or as multiple, slow-growing tumors. Papillary RCC itself has two main subtypes, type 1 and type 2, that are distinguished histologically. Little is currently known about the genetic basis of non-hereditary papillary RCC and patients receive treatment simply based on disease stage. If caught early, the disease can usually be cured surgically. From https://ccr.cancer.gov/news/article/understanding-papillary-renal-cell-carcinoma

Based on KEGG

Interactions (the order is not curated; it follows the arrows of the diagram):
1. (Epas1, Hif1a) leads to Degradation [epithelial cell of proximal renal tubule] (dashed line)
2. (Epas1, Hif1a) leads to Hif1a:Arnt:Crebbp:Ep300 complex (with (Crebbp, Ep300), Arnt [nucleus])
3. Hif1a:Arnt:Crebbp:Ep300 complex -> Slc2a1 [nucleus] (transcription/translation)
4. Hif1a:Arnt:Crebbp:Ep300 complex -> Vegfa [nucleus] (transcription/translation)
5. Hif1a:Arnt:Crebbp:Ep300 complex -> (Tgfb1, Tgfb2, Tgfb3) (transcription/translation)
6. Hif1a:Arnt:Crebbp:Ep300 complex -> Pdgfb [nucleus] (transcription/translation)
7. Hif1a:Arnt:Crebbp:Ep300 complex -> Tgfa [nucleus] (transcription/translation)
8. Slc2a1 [nucleus] leads to Glucose transport [nucleus] (dashed line)
9. Glucose transport [nucleus] leads to Increased nutrients and oxygen [nucleus] (dashed line)
10. Vegfa [nucleus] leads to Angiogenesis [nucleus] (dashed line)
11. (Tgfb1, Tgfb2, Tgfb3) leads to Angiogenesis [nucleus] (dashed line)
12. Pdgfb [nucleus] leads to Autocrine growth stimulation [nucleus] (dashed line)
13. Pdgfb [nucleus] leads to Angiogenesis [nucleus] (dashed line)
14. Autocrine growth stimulation [nucleus] leads to Cell proliferation [nucleus] (dashed line)
15. Tgfa [nucleus] leads to Autocrine growth stimulation [nucleus] (dashed line)
16. Fumarate [mitochondrion] inhibits (EGLN1, Egln2, Egln3)
17. Fumarate [mitochondrion] leads to L-malate [mitochondrion] (catalysed by Fh1 [mitochondrion])
18. (Tfe3, Prcc) -> Cdkn1a [nucleus] (transcription/translation) (PMID 25048860)
19. (Tfeb, COL21A1, Cadm2) -> Ctsk [nucleus] (transcription/translation) (PMID 26536169)
20. (Tfe3, Sfpq, Dvl2) -> (Ctsk, Birc7, Diaph1, Hif1a) (transcription/translation) (PMID 26536169)

Genes and proteins (32): Fh1, Epas1, Setd2, Tfe3, Prcc, Cdkn1a, Sfpq, Dvl2, Ctsk, Birc7, Diaph1, Hif1a, Tfeb, Cadm2, Egln1, Egln2, Egln3, Eloc, Elobl, Vhl, Rbx1, Cul2, Arnt, Crebbp, Ep300, Slc2a1, Vegfa, Tgfb1, Tgfb2, Tgfb3, Pdgfb, Tgfa

Metabolites: oxygen (CHEBI:25805), Fumarate (CHEBI:18012), L-malate (CHEBI:15589)

Linked pathways: Citrate cycle; VEGF signaling; TGFb signaling pathway
Diagram labels: Normoxia; Mitochondrion; Ubiquitination; Epithelial cell of proximal renal tubule; Gene fusions; Nucleus
References:
- Renal Cell Carcinoma https://www.kegg.jp/pathway/hsa05211.
- Kauffman EC et al. (2014) Molecular genetics and cellular features of TFE3 and TFEB fusion kidney cancers. Nat Rev Urol. PMID 25048860
- Sudarshan S et al. (2007) HIF and fumarate hydratase in renal cancer. Br J Cancer. PMID 17211469
- Linehan WM et al. (2016) Comprehensive Molecular Characterization of Papillary Renal-Cell Carcinoma. N Engl J Med. PMID 26536169
- Skalsky YM et al. (2001) PRCC, the commonest TFE3 fusion partner in papillary renal carcinoma is associated with pre-mRNA splicing factors. Oncogene. PMID 11313942
- Medendorp K et al. (2009) The renal cell carcinoma-associated oncogenic fusion protein PRCCTFE3 provokes p21 WAF1/CIP1-mediated cell cycle delay. Exp Cell Res. PMID 19422821